Lipid metabolism > glycerolipid biosynthesis > phosphatidate > plastidial phosphatidate biosynthesis
Brachypodium distachyon, MapMan bin assignment (PLAZA 5.0)

Identifier: 5.2.1.1
Parent bin: Lipid metabolism > glycerolipid biosynthesis > phosphatidate
Child terms with annotated genes: Lipid metabolism > glycerolipid biosynthesis > phosphatidate > plastidial phosphatidate biosynthesis > dihydroxyacetone phosphate reductase (SFD1) (1); Lipid metabolism > glycerolipid biosynthesis > phosphatidate > plastidial phosphatidate biosynthesis > glycerol-3-phosphate acyltransferase (ATS1) (1); Lipid metabolism > glycerolipid biosynthesis > phosphatidate > plastidial phosphatidate biosynthesis > lysophosphatidate acyltransferase (ATS2) (1)

Lipid metabolism > glycerolipid biosynthesis > phosphatidate > plastidial phosphatidate biosynthesis > dihydroxyacetone phosphate reductase (SFD1) (1):
- LOC100833649 (glycerol-3-phosphate dehydrogenase [NAD(+)], chloroplastic)

Lipid metabolism > glycerolipid biosynthesis > phosphatidate > plastidial phosphatidate biosynthesis > glycerol-3-phosphate acyltransferase (ATS1) (1):
LOC100836787

Lipid metabolism > glycerolipid biosynthesis > phosphatidate > plastidial phosphatidate biosynthesis > lysophosphatidate acyltransferase (ATS2) (1):
- LOC100833910 (1-acyl-sn-glycerol-3-phosphate acyltransferase 1, chloroplastic)
